7,8-dihydroneopterin triphosphate biosynthesis in Haloechinothrix alba

Class: Cofactor biosynthesis. Proteins placed by automatic annotation (unreviewed entries).

Sub-pathway: 7,8-dihydroneopterin triphosphate from GTP
Step 1 of 1: GTP cyclohydrolase I (EC 3.5.4.16). Genes: folE (SAMN06265360_11275, A0A238XTT2)
  GTP + H2O = 7,8-dihydroneopterin 3'-triphosphate + formate + H(+) [RHEA:17473]
